A KEGG organism pathway
Organism: Collinsella stercoris (Prokaryotes > Bacteria > Actinomycetota > Collinsella)
Derived from the reference map by orthology, which does not show that the pathway is active here.

Genes:
  recJ (LK434_00745): single-stranded-DNA-specific exonuclease RecJ [K07462; EC 3.1.-.-]
  ssb (LK434_08240): single-stranded DNA-binding protein [K03111]
  ssb (LK434_08660): single-stranded DNA-binding protein [K03111]
  ssb (LK434_10345): single-stranded DNA-binding protein [K03111]
  recF (LK434_08535): DNA replication and repair protein RecF [K03629]
  recO (LK434_02550): DNA repair protein RecO [K03584]
  recR (LK434_07840): recombination mediator RecR [K06187]
  recA (LK434_03515): recombinase RecA [K03553]
  polA (LK434_04780): DNA polymerase I [K02335; EC 2.7.7.7]
  ruvA (LK434_01310): Holliday junction branch migration protein RuvA [K03550]
  ruvB (LK434_01315): Holliday junction branch migration DNA helicase RuvB [K03551; EC 5.6.2.4]
  ruvC (LK434_01305): crossover junction endodeoxyribonuclease RuvC [K01159; EC 3.1.21.10]
  LK434_03115: ATP-dependent DNA helicase RecG [K03655; EC 5.6.2.4]
  LK434_06170: putative DNA binding domain-containing protein [K03655; EC 5.6.2.4]
  LK434_08220: putative DNA binding domain-containing protein [K03655; EC 5.6.2.4]
  LK434_09815: putative DNA binding domain-containing protein [K03655; EC 5.6.2.4]
  dnaE (LK434_01290): DNA polymerase III subunit alpha [K02337; EC 2.7.7.7]
  dnaN (LK434_08530): DNA polymerase III subunit beta [K02338; EC 2.7.7.7]
  dnaX (LK434_07850): DNA polymerase III subunit gamma/tau [K02343; EC 2.7.7.7]
  holA (LK434_02325): DNA polymerase III subunit delta [K02340; EC 2.7.7.7]
  LK434_06450: DNA polymerase III subunit delta' [K02341; EC 2.7.7.7]
  LK434_08465: DNA polymerase III subunit epsilon [K02342; EC 2.7.7.7]
  priA (LK434_03020): primosomal protein N' [K04066; EC 5.6.2.4]

This pathway is Homologous recombination - Collinsella stercoris.
KEGG pathway cstc03440
Class: Genetic Information Processing > Replication and repair
